Protein processing in endoplasmic reticulum - Chroicocephalus ridibundus (black-headed gull)
KEGG pathway crid04141
Organism: Chroicocephalus ridibundus (black-headed gull) (Eukaryotes > Animals > Birds > other Neoaves)
Derived from the reference map by orthology, which does not show that the pathway is active here.
Only part of this genome's gene assignments is listed here.
Class: Genetic Information Processing > Folding, sorting and degradation

## Interactions and regulation (reference wiring, genes placed by orthology)
- Key: -> activation, -| inhibition, => induced expression, =| repressed expression, --- binding, -+- dissociation, ..> indirect effect, -/- lost interaction, ... state change.
- SEC13/SEC31A/SEC31B --- SEC23B group (SEC23B, SEC23A, SEC24D, SEC24B, SEC24C, SEC24A); SAR1A/SAR1B
- PREB -> SAR1A/SAR1B
- ERO1A/ERO1B -> P4HB group (P4HB, PDIA4, PDIA6, ERP29, TXNDC5)
- BCAP31 --- the complex of SSR1/SSR2/SSR4 + SEC61A2 group (SEC61A2, SEC61A1, SEC61B, SEC61G)
- SVIP -| UBXN4 group (UBXN4, UBXN2A, UBXN6, NSFL1C); NPLOC4
- SVIP --- VCP
- UBXN4 group --- VCP
- NPLOC4 --- VCP; UFD1
- EIF2AK3 phosphorylates EIF2S1
- EIF2AK3 -> NFE2L2
- EIF2S1 -> ATF4
- ATF4 -> DDIT3
- DDIT3 -| BCL2
- NFE2L2 -> DDIT3
- WFS1 -| ATF6
- ATF6 -> DDIT3
- ERN2/ERN1 -> TRAF2; XBP1
- TRAF2 -> MAP3K5
- MAP3K5 -> MAP2K7
- MAP2K7 -> MAPK10/MAPK8/MAPK9
- XBP1 -> DDIT3
- BCL2 -| BAK1
- BAK1 -> CAPN1/CAPN11/CAPN2

## Genes
- OST4 (134513713): dolichyl-diphosphooligosaccharide---protein glycosyltransferase subunit 4 [K00730]
- MOGS (134515823): mannosyl-oligosaccharide glucosidase [K01228; EC 3.2.1.106]
- MAN1A1 (134513270): mannosyl-oligosaccharide alpha-1,2-mannosidase [K01230; EC 3.2.1.113]
- MAN1A2 (134523739): mannosyl-oligosaccharide alpha-1,2-mannosidase [K01230; EC 3.2.1.113]
- MAN1C1 (134525143): mannosyl-oligosaccharide alpha-1,2-mannosidase [K01230; EC 3.2.1.113]
- CAPN1 (134508064): calpain-1 [K01367; EC 3.4.22.52]
- CAPN11 (134512894): calpain-1 [K01367; EC 3.4.22.52]
- BCL2 (134511696): apoptosis regulator Bcl-2 [K02161]
- SKP1 (134521747): (RefSeq) S-phase kinase-associated protein 1 [K03094]
- TRAF2 (134523644): (RefSeq) TNF receptor-associated factor 2 isoform X1 [K03173; EC 2.3.2.27]
- EIF2S1 (134514272): translation initiation factor 2 subunit 1 [K03237]
- HSPA8 (134524857): heat shock 70kDa protein 1/6/8 [K03283]
- CUL1 (134511539): (RefSeq) cullin-1 [K03347]
- CAPN2 (134512660): calpain-2 [K03853; EC 3.4.22.53]
- RBX1 (134509872): (RefSeq) E3 ubiquitin-protein ligase RBX1 [K03868; EC 2.3.2.32]
- HSP90AB1 (134512886): molecular chaperone HtpG [K04079]
- HSP90AA1 (134514778): molecular chaperone HtpG [K04079]
- ATF4 (134509856): cyclic AMP-dependent transcription factor ATF-4 [K04374]
- MAP3K5 (134513204): mitogen-activated protein kinase kinase kinase 5 [K04426; EC 2.7.11.25]
- MAP2K7 (134509588): mitogen-activated protein kinase kinase 7 [K04431; EC 2.7.12.2]
- MAPK10 (134515779): mitogen-activated protein kinase 8/9/10 (c-Jun N-terminal kinase) [K04440; EC 2.7.11.24]
- MAPK8 (134518029): mitogen-activated protein kinase 8/9/10 (c-Jun N-terminal kinase) [K04440; EC 2.7.11.24]
- MAPK9 (134521804): mitogen-activated protein kinase 8/9/10 (c-Jun N-terminal kinase) [K04440; EC 2.7.11.24]
- DDIT3 (134526806): DNA damage-inducible transcript 3 [K04452]
- UBQLN1 (134508512): ubiquilin [K04523]
- 134513613: ubiquilin [K04523]
- UBQLN4 (134526139): ubiquilin [K04523]
- UBE2J2 (134524119): (RefSeq) ubiquitin-conjugating enzyme E2 J2 isoform X1 [K04554; EC 2.3.2.23]
- UBE2G2 (134517605): (RefSeq) ubiquitin-conjugating enzyme E2 G2 [K04555; EC 2.3.2.23]
- PRKN (134513086): (RefSeq) E3 ubiquitin-protein ligase parkin isoform X1 [K04556; EC 2.3.2.31]
- SSR4 (134509482): translocon-associated protein subunit delta [K04571]
- GANAB (134508099): mannosyl-oligosaccharide alpha-1,3-glucosidase [K05546; EC 3.2.1.207]
- NFE2L2 (134518240): nuclear factor erythroid 2-related factor 2 [K05638]
- UBE2D1 (134517696): (RefSeq) ubiquitin-conjugating enzyme E2 D1 isoform X1 [K06689; EC 2.3.2.23]
- 134519144: LOW QUALITY PROTEIN: ubiquitin-conjugating enzyme E2 D2-like [K06689; EC 2.3.2.23]
- UBE2D2 (134522087): (RefSeq) ubiquitin-conjugating enzyme E2 D2 isoform X1 [K06689; EC 2.3.2.23]
- STT3B (134511381): dolichyl-diphosphooligosaccharide---protein glycosyltransferase [K07151; EC 2.4.99.18]
- STT3A (134524925): dolichyl-diphosphooligosaccharide---protein glycosyltransferase [K07151; EC 2.4.99.18]
- SEC61G (134511537): protein transport protein SEC61 subunit gamma and related proteins [K07342]
- MBTPS2 (134519216): S2P endopeptidase [K07765; EC 3.4.24.85]
- SAR1A (134517777): GTP-binding protein SAR1 [K07953; EC 3.6.5.-]
- SAR1B (134521787): GTP-binding protein SAR1 [K07953; EC 3.6.5.-]
- CANX (134521856): calnexin [K08054]
- PDIA3 (134520965): protein disulfide-isomerase A3 [K08056; EC 5.3.4.1]
- CALR (134507972): calreticulin [K08057]
- 134526229: calreticulin [K08057]
- MBTPS1 (134515364): membrane-bound transcription factor site-1 protease [K08653; EC 3.4.21.112]
- ERN2 (134519769): serine/threonine-protein kinase/endoribonuclease IRE1 [K08852; EC 2.7.11.1, 3.1.26.-]
- ERN1 (134523168): serine/threonine-protein kinase/endoribonuclease IRE1 [K08852; EC 2.7.11.1, 3.1.26.-]
- EIF2AK3 (134516127): eukaryotic translation initiation factor 2-alpha kinase 3 [K08860; EC 2.7.11.1]
- XBP1 (134523006): X box-binding protein 1 [K09027]
- ATF6 (134519286): cyclic AMP-dependent transcription factor ATF-6 alpha [K09054]
- SEC61B (134511818): protein transport protein SEC61 subunit beta [K09481]
- HSPH1 (134514450): heat shock protein 110kDa [K09485]
- HSPA4L (134515996): heat shock protein 110kDa [K09485]
- HYOU1 (134524839): hypoxia up-regulated 1 [K09486]
- HSP90B1 (134508776): heat shock protein 90kDa beta [K09487]
- HSPA5 (134523809): endoplasmic reticulum chaperone BiP [K09490; EC 5.6.1.10]
- DNAJA1 (134509045): DnaJ homolog subfamily A member 1 [K09502]
- 134509371: DnaJ homolog subfamily A member 1 [K09502]
- DNAJA2 (134515449): DnaJ homolog subfamily A member 2 [K09503]
- DNAJB1 (134509494): DnaJ homolog subfamily B member 1 [K09507]
- DNAJB2 (134518544): DnaJ homolog subfamily B member 2 [K09508]
- DNAJB11 (134517449): DnaJ homolog subfamily B member 11 [K09517]
- DNAJB12 (134517673): DnaJ homolog subfamily B member 12 [K09518]
- DNAJC1 (134511146): DnaJ homolog subfamily C member 1 [K09521]
- DNAJC3 (134516358): DnaJ homolog subfamily C member 3 [K09523]
- DNAJC5B (134510779): DnaJ homolog subfamily C member 5 [K09525]
- DNAJC5G (134512501): DnaJ homolog subfamily C member 5 [K09525]
- DNAJC5 (134522367): DnaJ homolog subfamily C member 5 [K09525]
- DNAJC10 (134518609): DnaJ homolog subfamily C member 10 [K09530; EC 1.8.4.-]
- SEC63 (134513330): translocation protein SEC63 [K09540]
- CRYAA (134524370): crystallin, alpha A [K09541]
- CRYAB (134524928): crystallin, alpha B [K09542]
- BAG1 (134511779): BCL2-associated athanogene 1 [K09555]
- BAG2 (134513481): BCL2-associated athanogene 2 [K09556]
- STUB1 (134519878): (RefSeq) E3 ubiquitin-protein ligase CHIP [K09561; EC 2.3.2.27]
- P4HB (134523401): protein disulfide-isomerase A1 [K09580; EC 5.3.4.1]
- PDIA4 (134511541): protein disulfide-isomerase A4 [K09582; EC 5.3.4.1]
- PDIA6 (134513558): protein disulfide-isomerase A6 [K09584; EC 5.3.4.1]
- ERP29 (134523064): endoplasmic reticulum protein 29 [K09586]
- LMAN1 (134508312): lectin, mannose-binding 1 [K10080]
- LMAN2 (134522159): lectin, mannose-binding 2 [K10082]
- EDEM1 (134521557): ER degradation enhancer, mannosidase alpha-like 1 [K10084]
- EDEM2 (134522516): ER degradation enhancer, mannosidase alpha-like 2 [K10085]
- EDEM3 (134519395): ER degradation enhancer, mannosidase alpha-like 3 [K10086]
- FBXO2 (134524018): (RefSeq) F-box only protein 2 isoform X1 [K10099]
- FBXO6 (134524017): (RefSeq) F-box only protein 6 [K10100]
- UBE2G1 (134518371): (RefSeq) ubiquitin-conjugating enzyme E2 G1 [K10575; EC 2.3.2.23]
- UBE2J1 (134513384): (RefSeq) ubiquitin-conjugating enzyme E2 J1 [K10578; EC 2.3.2.23]
- UBE4B (134524006): (RefSeq) ubiquitin conjugation factor E4 B isoform X1 [K10597; EC 2.3.2.27]
- SYVN1 (134508071): (RefSeq) E3 ubiquitin-protein ligase synoviolin [K10601; EC 2.3.2.27]
- AMFR (134515349): (RefSeq) E3 ubiquitin-protein ligase AMFR isoform X1 [K10636; EC 2.3.2.36]
- MARCHF6 (134511734): (RefSeq) E3 ubiquitin-protein ligase MARCHF6 isoform X1 [K10661; EC 2.3.2.27]
- RNF185 (134522963): (RefSeq) E3 ubiquitin-protein ligase RNF185 [K10666; EC 2.3.2.27]
- RAD23A (134507974): UV excision repair protein RAD23 [K10839]
- RAD23B (134508602): UV excision repair protein RAD23 [K10839]
- ERO1A (134515184): ERO1-like protein alpha [K10950; EC 1.8.4.-]
- SEC61A2 (134510379): protein transport protein SEC61 subunit alpha [K10956]
- SEC61A1 (134521523): protein transport protein SEC61 subunit alpha [K10956]
- ERO1B (134513000): ERO1-like protein beta [K10976; EC 1.8.4.-]
- DERL1 (134512234): Derlin-1 [K11519]
- UGGT2 (134516363): UDP-glucose:glycoprotein glucosyltransferase [K11718; EC 2.4.1.-]
- UGGT1 (134516970): UDP-glucose:glycoprotein glucosyltransferase [K11718; EC 2.4.1.-]
- ATXN3 (134514570): (RefSeq) ataxin-3 isoform X1 [K11863; EC 3.4.22.-]
- SEC62 (134517317): translocation protein SEC62 [K12275]
- RPN1 (134521546): dolichyl-diphosphooligosaccharide---protein glycosyltransferase subunit 1 (ribophorin I) [K12666]
- RPN2 (134522474): dolichyl-diphosphooligosaccharide---protein glycosyltransferase subunit 2 (ribophorin II) [K12667]
- DAD1 (134524405): dolichyl-diphosphooligosaccharide---protein glycosyltransferase subunit DAD1/OST2 [K12668]
- DDOST (134524236): dolichyl-diphosphooligosaccharide---protein glycosyltransferase subunit DDOST/WBP1 [K12670]
- SSR1 (134511653): translocon-associated protein subunit alpha [K13249]
- SSR2 (134525959): translocon-associated protein subunit beta [K13250]
- VCP (134508756): transitional endoplasmic reticulum ATPase [K13525]
- YOD1 (134525753): ubiquitin thioesterase OTU1 [K13719; EC 3.1.2.-]
- TXNDC5 (134511647): thioredoxin domain-containing protein 5 [K13984; EC 5.3.4.1]
- DERL2 (134518255): Derlin-2/3 [K13989]
- 134522746: Derlin-2/3 [K13989]
- CKAP4 (134508917): cytoskeleton-associated protein 4 [K13999]
- RRBP1 (134512583): ribosome-binding protein 1 [K14000]
- SIL1 (134521833): nucleotide exchange factor SIL1 [K14001]
- PREB (134513719): prolactin regulatory element-binding protein [K14003]
- SEC13 (134521726): protein transport protein SEC13 [K14004]
- SEC31A (134515790): protein transport protein SEC31 [K14005]
- SEC31B (134517036): protein transport protein SEC31 [K14005]
- SEC23B (134512595): protein transport protein SEC23 [K14006]
- SEC23A (134514701): protein transport protein SEC23 [K14006]
- SEC24D (134515851): protein transport protein SEC24 [K14007]
- SEC24B (134516030): protein transport protein SEC24 [K14007]
- SEC24C (134517296): protein transport protein SEC24 [K14007]
- SEC24A (134521866): protein transport protein SEC24 [K14007]
- ERLEC1 (134512510): endoplasmic reticulum lectin 1 [K14008]
- BCAP31 (134509385): B-cell receptor-associated protein 31 [K14009]
- TRAM1 (134512046): translocating chain-associated membrane protein 1 [K14010]
- UBXN6 (134526455): UBX domain-containing protein 6 [K14011]
- NSFL1C (134522435): UBX domain-containing protein 1 [K14012]
- SVIP (134514147): small VCP/p97-interacting protein [K14014]
- NPLOC4 (134523135): nuclear protein localization protein 4 [K14015]
- UFD1 (134522712): ubiquitin fusion degradation protein 1 [K14016]
- PLAA (134508742): phospholipase A-2-activating protein [K14018]
- WFS1 (134516494): wolfamin [K14020]
- BAK1 (134525559): Bcl-2 homologous antagonist/killer [K14021]
- SELENOS (134520744): selenoprotein S [K14025]
- SEL1L (134514261): SEL1 protein [K14026]
- HERPUD1 (134515237): homocysteine-responsive endoplasmic reticulum-resident ubiquitin-like domain member 1 protein [K14027]
- TUSC3 (134516044): dolichyl-diphosphooligosaccharide---protein glycosyltransferase subunit MAGT1/TUSC3 [K19478]
- MAGT1 (134520803): dolichyl-diphosphooligosaccharide---protein glycosyltransferase subunit MAGT1/TUSC3 [K19478]
- MAN1B1 (134523592): endoplasmic reticulum Man9GlcNAc2 1,2-alpha-mannosidase [K23741; EC 3.2.1.209]
- UBXN4 (134519021): UBX domain-containing protein 1/4 [K24348]
- UBXN2A (134513602): UBX domain-containing protein 2A [K24349]
- OSTC (134516502): oligosaccharyltransferase complex subunit OSTC [K26501]
- TMEM258 (134514991): transmembrane protein 258 [K26502]
- KRTCAP2 (134525874): dolichyl-diphosphooligosaccharide--protein glycosyltransferase subunit KCP2 [K28202]
